MapMan bin: Protein homeostasis > autophagy > phagophore expansion > ATG8-phosphatidylethanolamine conjugation system > ATG8-maturation peptidase (ATG4)
Species: Chenopodium quinoa
Database: MapMan bin assignment (PLAZA 5.0)
Identifier: 19.3.3.4.2
Parent bin: Protein homeostasis > autophagy > phagophore expansion > ATG8-phosphatidylethanolamine conjugation system

Genes assigned to this bin (2):
- LOC110717341 (cysteine protease ATG4-like)
- AUR62023683
